Carbohydrate-active enzymes of one genome, by CAZy family (locus or protein name [GenBank protein]).
Glycoside Hydrolases (GH) in 22 proteins; GlycosylTransferases (GT) in 25 proteins; Carbohydrate Esterases (CE) in 1 proteins; Carbohydrate-Binding Modules (CBM) in 7 proteins

GH1 (6): PYH50_11600 [WHI64904.1]; PYH50_01635 [WHI65449.1]; PYH50_11690 [WHI64920.1]; PYH50_11595 [WHI64903.1]; PYH50_10985 [WHI64787.1]; PYH50_00800 (LacG) [WHI65293.1]
GH4 (4): PYH50_01310 [WHI65387.1]; PYH50_01555 [WHI65434.1]; PYH50_11630 [WHI66442.1]; PYH50_11020 [WHI64794.1]
GH13 (2): PYH50_12720 (TreC) [WHI65093.1]; PYH50_03245 [WHI65737.1]
GH32 (2): PYH50_03900 [WHI65859.1]; PYH50_01275 [WHI65381.1]
GH73 (3): PYH50_09215 [WHI64457.1]; PYH50_05045 [WHI66041.1]; PYH50_02635 [WHI65619.1]
GH170 (2): PYH50_01925 [WHI65498.1]; PYH50_02510 [WHI65594.1]
GHnc (3): PYH50_09570 [WHI64522.1]; PYH50_11495 [WHI64885.1]; PYH50_01525 [WHI65429.1]
GT2 (9): PYH50_11305 (fragment) [WHI64851.1]; PYH50_09140 [WHI64443.1]; PYH50_09155 [WHI64446.1]; PYH50_08075 [WHI64239.1]; PYH50_09070 [WHI64429.1]; PYH50_11295 [WHI64849.1]; PYH50_09110 [WHI64437.1]; PYH50_11280 [WHI64846.1]; PYH50_07915 [WHI64208.1]
GT4 (7): PYH50_06740 (BshA) [WHI63986.1]; PYH50_09050 [WHI64425.1]; PYH50_08300 [WHI64281.1]; PYH50_07675 [WHI64162.1]; PYH50_09100 [WHI64435.1]; PYH50_11340 (fragment) [WHI66439.1]; PYH50_09060 [WHI64427.1]
GT26 (1): PYH50_09195 [WHI64453.1]
GT28 (2): PYH50_09375 [WHI64485.1]; PYH50_06945 [WHI64026.1]
GT51 (3): PYH50_04420 [WHI65960.1]; PYH50_06780 [WHI63994.1]; PYH50_05290 [WHI66089.1]
GT119 (3): PYH50_08280 [WHI64278.1]; PYH50_08725 [WHI64362.1]; PYH50_03675 [WHI65821.1]
CE9 (1): PYH50_04695 (NagA) [WHI65985.1]
CBM50 (3): PYH50_10085 [WHI64617.1]; PYH50_06610 [WHI66346.1]; PYH50_09835 [WHI64571.1]
CBM50+CBM50 (3): PYH50_10295 [WHI64656.1]; PYH50_03625 [WHI65811.1]; PYH50_02430 [WHI65580.1]
CBM50+CBM50+CBM50 (1): PYH50_03285 [WHI65745.1]

Together, these records describe Mammaliicoccus lentus 7050.